fwgem Scytosiphon promiscuus MALE: homocysteine and cysteine interconversion
Organism: Scytosiphon promiscuus
4 reactions and 7 genes.

1. Beta-cystathionase (CYSTATHIONINE-BETA-LYASE-RXN)
   L-cystathionine + H2O -> L-homocysteine + pyruvate + ammonium  (cytosol)
   Genes: (S_promiscuus_M_contig1_392_1) or (S_promiscuus_M_contig10_860_1) or (S_promiscuus_M_contig2_5083_1) or (S_promiscuus_M_contig49_14167_1)

2. CYSTATHIONINE-BETA-SYNTHASE-RXN
   L-serine + L-homocysteine <-> L-cystathionine + H2O  (cytosol)
   Genes: S_promiscuus_M_contig23_6646_1

3. cystathionine gamma-synthase (O-SUCCHOMOSERLYASE-RXN)
   O-succinyl-L-homoserine + L-cysteine <-> L-cystathionine + succinate + H+  (cytosol)
   Genes: (S_promiscuus_M_contig49_14167_1) or (S_promiscuus_M_contig32_10296_1)

4. cystathionine gamma-lyase (RXN-15130)
   L-cystathionine + H2O -> L-cysteine + 2-oxobutanoate + ammonium  (cytosol)
   Genes: (S_promiscuus_M_contig49_14167_1) or (S_promiscuus_M_contig32_10296_1) or (S_promiscuus_M_contig19_4346_1)

Genes: S_promiscuus_M_contig1_392_1, S_promiscuus_M_contig10_860_1, S_promiscuus_M_contig2_5083_1, S_promiscuus_M_contig49_14167_1, S_promiscuus_M_contig23_6646_1, S_promiscuus_M_contig32_10296_1, S_promiscuus_M_contig19_4346_1